# Naphthalene degradation - Chondromyces crocatus
KEGG pathway ccro00626
Organism: Chondromyces crocatus (Prokaryotes > Bacteria > Myxococcota > Chondromyces)
The steps and any description are KEGG's general ones. This genome's genes are matched to them by orthology.
Class: Metabolism > Xenobiotics biodegradation and metabolism

Reactions
* 1-Hydroxymethylnaphthalene => 1-Naphthaldehyde. 1-Hydroxymethylnaphthalene + NAD+ <=> 1-Naphthaldehyde + NADH + H+ (R06917, EC 1.1.1.1). Catalysed by S-(hydroxymethyl)glutathione dehydrogenase / alcohol dehydrogenase: adhP (CMC5_036950); alcohol dehydrogenase, propanol-preferring: adhP (CMC5_053670).
* (2-Naphthyl)methanol => 2-Naphthaldehyde. (2-Naphthyl)methanol + NAD+ <=> 2-Naphthaldehyde + NADH + H+ (R06927, EC 1.1.1.1). Catalysed by S-(hydroxymethyl)glutathione dehydrogenase / alcohol dehydrogenase: adhP; alcohol dehydrogenase, propanol-preferring: adhP.
